# Folate biosynthesis - Actinomyces gaoshouyii
KEGG pathway actp00790
Organism: Actinomyces gaoshouyii (Prokaryotes > Bacteria > Actinomycetota > Actinomyces)
Projected from a reference pathway through KEGG orthologs, so not all of it need apply to this organism.
Class: Metabolism > Metabolism of cofactors and vitamins

Tetrahydrofolate biosynthesis, GTP => THF (module M00126, partly present):
Step 1: GTP => Formamidopyrimidine nucleoside triphosphate. GTP + H2O <=> Formamidopyrimidine nucleoside triphosphate (R00428, EC 3.5.4.16). Catalysed by GTP cyclohydrolase IA: B6G06_01560.
Step 2: Formamidopyrimidine nucleoside triphosphate => 2,5-Diaminopyrimidine nucleoside triphosphate. Formamidopyrimidine nucleoside triphosphate + H2O <=> 2,5-Diaminopyrimidine nucleoside triphosphate + Formate (R05046, EC 3.5.4.16). Catalysed by GTP cyclohydrolase IA: B6G06_01560.
Step 3: 2,5-Diaminopyrimidine nucleoside triphosphate <=> 2,5-Diamino-6-(5'-triphosphoryl-3',4'-trihydroxy-2'-oxopentyl)-amino-4-oxopyrimidine (R05048, EC 3.5.4.16). Catalysed by GTP cyclohydrolase IA: B6G06_01560.
Step 4: 2,5-Diamino-6-(5'-triphosphoryl-3',4'-trihydroxy-2'-oxopentyl)-amino-4-oxopyrimidine => 7,8-Dihydroneopterin 3'-triphosphate. 7,8-Dihydroneopterin 3'-triphosphate + H2O <=> 2,5-Diamino-6-(5'-triphosphoryl-3',4'-trihydroxy-2'-oxopentyl)-amino-4-oxopyrimidine (R04639, EC 3.5.4.16). Catalysed by GTP cyclohydrolase IA: B6G06_01560.
Step 5: 7,8-Dihydroneopterin 3'-triphosphate => Dihydroneopterin phosphate. Reaction R04638. No gene is listed for this step.
Step 6: Dihydroneopterin phosphate => 7,8-Dihydroneopterin. Reaction R04621. No gene is listed for this step.
Step 7: 7,8-Dihydroneopterin => 6-(Hydroxymethyl)-7,8-dihydropterin. Reaction R03504. No gene is listed for this step.
Step 8: 6-(Hydroxymethyl)-7,8-dihydropterin => 6-Hydroxymethyl-7,8-dihydropterin diphosphate. Reaction R03503. No gene is listed for this step.
Step 9: From the product of step 7: 6-(Hydroxymethyl)-7,8-dihydropterin => Dihydropteroate. 6-(Hydroxymethyl)-7,8-dihydropterin + 4-Aminobenzoate <=> Dihydropteroate + H2O (R03066, EC 2.5.1.15). Catalysed by dihydropteroate synthase: B6G06_01565.
Step 10: From the product of step 8: 6-Hydroxymethyl-7,8-dihydropterin diphosphate => Dihydropteroate. 6-Hydroxymethyl-7,8-dihydropterin diphosphate + 4-Aminobenzoate <=> Diphosphate + Dihydropteroate (R03067, EC 2.5.1.15). Catalysed by dihydropteroate synthase: B6G06_01565.
Step 11: Dihydropteroate => Dihydrofolate. ATP + Dihydropteroate + L-Glutamate <=> ADP + Orthophosphate + Dihydrofolate (R02237, EC 6.3.2.12, 6.3.2.17). Catalysed by dihydrofolate synthase / folylpolyglutamate synthase: B6G06_02515.
Step 12: Dihydrofolate <=> Tetrahydrofolate. Tetrahydrofolate + NAD+ <=> Dihydrofolate + NADH + H+ (R00936, EC 1.5.1.3). Catalysed by dihydrofolate reductase: B6G06_06085. Alternatively: Tetrahydrofolate + NADP+ <=> Dihydrofolate + NADPH + H+ (R00939, EC 1.5.1.3). Catalysed by dihydrofolate reductase: B6G06_06085.

Molybdenum cofactor biosynthesis, GTP => molybdenum cofactor (module M00880, partly present):
Step 1: GTP => (8S)-3',8-Cyclo-7,8-dihydroguanosine 5'-triphosphate. GTP + S-Adenosyl-L-methionine + Reduced acceptor <=> (8S)-3',8-Cyclo-7,8-dihydroguanosine 5'-triphosphate + 5'-Deoxyadenosine + L-Methionine + Acceptor (R09394, EC 4.1.99.22). Catalysed by GTP 3',8-cyclase: B6G06_07350.
Step 2: (8S)-3',8-Cyclo-7,8-dihydroguanosine 5'-triphosphate => Precursor Z. (8S)-3',8-Cyclo-7,8-dihydroguanosine 5'-triphosphate + H2O <=> Precursor Z + Diphosphate (R11372, EC 4.6.1.17). Catalysed by cyclic pyranopterin monophosphate synthase: B6G06_07370.
Step 3: Precursor Z => Molybdopterin. Precursor Z + 2 Thiocarboxy-[sulfur-carrier protein] <=> Molybdopterin + 2 Sulfur-carrier protein (R09395, EC 2.8.1.12). Catalysed by molybdopterin synthase catalytic subunit: B6G06_07360.
Step 4: Molybdopterin => Adenylated molybdopterin. Reaction R09726. No gene is listed for this step.
Step 5: Adenylated molybdopterin => Molybdoenzyme molybdenum cofactor. Adenylated molybdopterin + Molybdate <=> Molybdoenzyme molybdenum cofactor + AMP + H2O (R09735, EC 2.10.1.1). Catalysed by molybdopterin molybdotransferase: B6G06_00945, B6G06_07365.

Further reactions:
  GTP => 2,5-Diamino-6-(5-phospho-D-ribosylamino)pyrimidin-4(3H)-one. GTP + 4 H2O <=> Formate + 2,5-Diamino-6-(5-phospho-D-ribosylamino)pyrimidin-4(3H)-one + 2 Orthophosphate (R00425, EC 3.5.4.25). Catalysed by 3,4-dihydroxy 2-butanone 4-phosphate synthase / GTP cyclohydrolase II: B6G06_09645.
  Dihydrofolate <=> Folate. Dihydrofolate + NAD+ <=> Folate + NADH + H+ (R02235, EC 1.5.1.3). Catalysed by dihydrofolate reductase: B6G06_06085.
  Folate => Tetrahydrofolate. Tetrahydrofolate + 2 NAD+ <=> Folate + 2 NADH + 2 H+ (R00937, EC 1.5.1.3). Catalysed by dihydrofolate reductase: B6G06_06085.
  Tetrahydrofolate <=> THF-L-glutamate. ATP + Tetrahydrofolate + L-Glutamate <=> ADP + Orthophosphate + THF-L-glutamate (R00942, EC 6.3.2.17). Catalysed by dihydrofolate synthase / folylpolyglutamate synthase: B6G06_02515.
  Folate => Tetrahydrofolate. Tetrahydrofolate + 2 NADP+ <=> Folate + 2 NADPH + 2 H+ (R00940, EC 1.5.1.3). Catalysed by dihydrofolate reductase: B6G06_06085.
  Dihydrofolate <=> Folate. Dihydrofolate + NADP+ <=> Folate + NADPH + H+ (R02236, EC 1.5.1.3). Catalysed by dihydrofolate reductase: B6G06_06085.
  7,8-Dihydrobiopterin => Tetrahydrobiopterin. Tetrahydrobiopterin + NADP+ <=> 7,8-Dihydrobiopterin + NADPH + H+ (R11765, EC 1.5.1.3). Catalysed by dihydrofolate reductase: B6G06_06085.
  THF-polyglutamate <=> THF-polyglutamate. ATP + THF-polyglutamate(n) + L-Glutamate <=> ADP + Orthophosphate + THF-polyglutamate(n+1) (R04241, EC 6.3.2.17). Catalysed by dihydrofolate synthase / folylpolyglutamate synthase: B6G06_02515.
